A KEGG organism pathway
Organism: Penicillium rubens (Eukaryotes > Fungi > Ascomycetes > Eurotiomycetes)
Projected from a reference pathway through KEGG orthologs, so not all of it need apply to this organism.

[Interactions and regulation (reference wiring, genes placed by orthology)]
  N7525_002092 [VPS45] binds N7525_002516 [RBSN].
  N7525_005556 [CHMP5] binds N7525_001009 [VPS4].
  N7525_001009 [VPS4] binds N7525_003814 [VTA1].
  N7525_006638 [CHMP7] binds N7525_000256 [CHMP4A_B].
  N7525_000256 [CHMP4A_B] binds N7525_004680 [PDCD6IP].
  N7525_000060 [CHMP1] binds the complex of N7525_001009 [VPS4] + N7525_003814 [VTA1] and N7525_006853 [CHMP2A].
  N7525_001492 [HGS] binds N7525_001499 [STAM].

[Genes]
  N7525_000941: uncharacterized protein [K07941]
  N7525_009217: uncharacterized protein [K00889; EC 2.7.1.68]
  N7525_006658: uncharacterized protein [K01115; EC 3.1.4.4]
  N7525_009258: uncharacterized protein [K01115; EC 3.1.4.4]
  N7525_008623: uncharacterized protein [K01115; EC 3.1.4.4]
  N7525_003447: uncharacterized protein [K04646]
  N7525_003505: uncharacterized protein [K11824]
  N7525_004309: uncharacterized protein [K11825]
  N7525_004810: uncharacterized protein [K11826]
  N7525_002472: uncharacterized protein [K12562]
  N7525_000485: uncharacterized protein [K12471]
  N7525_005777: uncharacterized protein [K12471]
  N7525_004210: uncharacterized protein [K12472]
  N7525_010378: uncharacterized protein [K19366]
  N7525_011407: uncharacterized protein [K10591; EC 2.3.2.26]
  N7525_004001: uncharacterized protein [K23612]
  N7525_002974: uncharacterized protein [K17260]
  N7525_007115: uncharacterized protein [K18584]
  N7525_000133: uncharacterized protein [K05757]
  N7525_010020: Arp2/3 complex 34kDa subunit p34-Arc [K05758]
  N7525_007988: uncharacterized protein [K05756]
  N7525_004031: ARP2/3 complex 20 kDa subunit (P20-ARC) [K05755]
  N7525_000911: uncharacterized protein [K05754]
  N7525_005241: uncharacterized protein [K03283]
  N7525_005202: uncharacterized protein [K03283]
  N7525_009911: uncharacterized protein [K10364]
  N7525_003870: uncharacterized protein [K10365]
  N7525_011405: Phosphodiesterase [K18467]
  N7525_005702: uncharacterized protein [K18466]
  N7525_003170: uncharacterized protein [K18468]
  N7525_008730: uncharacterized protein [K17918]
  N7525_001493: uncharacterized protein [K11839; EC 3.4.19.12]
  N7525_008812: uncharacterized protein [K11866; EC 3.4.19.12]
  N7525_007196: uncharacterized protein [K07897; EC 3.6.5.2]
  N7525_001492: hepatocyte growth factor-regulated tyrosine kinase substrate [K12182]
  N7525_001499: uncharacterized protein [K04705]
  N7525_002470: uncharacterized protein [K12183]
  N7525_006255: uncharacterized protein [K12184]
  N7525_003573: uncharacterized protein [K12188]
  N7525_003540: uncharacterized protein [K12190]
  N7525_005678: uncharacterized protein [K12189]
  N7525_011448: uncharacterized protein [K12195]
  N7525_000256: uncharacterized protein [K12194]
  N7525_006826: uncharacterized protein [K12193]
  N7525_006853: uncharacterized protein [K12191]
  N7525_006638: uncharacterized protein [K15053]
  N7525_001009: uncharacterized protein [K12196]
  N7525_003814: uncharacterized protein [K12199]
  N7525_000060: uncharacterized protein [K12197]
  N7525_005556: Snf7 [K12198]
  N7525_004680: uncharacterized protein [K12200]
  N7525_005926: uncharacterized protein [K17917]
  N7525_000191: uncharacterized protein [K04513]
  N7525_000907: uncharacterized protein [K07889]
  N7525_002516: uncharacterized protein [K12481]
  N7525_002092: uncharacterized protein [K12479]
  N7525_005914: uncharacterized protein [K17919]
  N7525_003601: Rab GTPase SrgA [K07901]
  N7525_004174: uncharacterized protein [K07904]
  N7525_006142: uncharacterized protein [K10396; EC 5.6.1.3]
  N7525_005347: Small GTPase superfamily Ras type [K04393]
  N7525_001612: uncharacterized protein [K12486]
  N7525_009312: uncharacterized protein [K12488]
  N7525_008345: uncharacterized protein [K12492]
  N7525_004397: uncharacterized protein [K12493]
  N7525_008619: uncharacterized protein [K18442]
  N7525_007172: uncharacterized protein [K18443]
  N7525_003090: uncharacterized protein [K07937]

[Compounds on the reference map, across all species]
GDP; GTP; 1-Phosphatidyl-1D-myo-inositol 3-phosphate; 1-Phosphatidyl-D-myo-inositol 4,5-bisphosphate; Phosphatidylinositol-3,4,5-trisphosphate; 1-Phosphatidyl-1D-myo-inositol 3,5-bisphosphate

The pathway described above: Endocytosis - Penicillium rubens
KEGG pathway pcs04144
Class: Cellular Processes > Transport and catabolism

Endocytosis is a mechanism for cells to remove ligands, nutrients, and plasma membrane (PM) proteins, and lipids from the cell surface, bringing them into the cell interior. Transmembrane proteins entering through clathrin-dependent endocytosis (CDE) have sequences in their cytoplasmic domains that bind to the APs (adaptor-related protein complexes) and enable their rapid removal from the PM. In addition to APs and clathrin, there are numerous accessory proteins including dynamin. Depending on the various proteins that enter the endosome membrane, these cargoes are sorted to distinct destinations. Some cargoes, such as nutrient receptors, are recycled back to the PM. Ubiquitylated membrane proteins, such as activated growth-factor receptors, are sorted into intraluminal vesicles and eventually end up in the lysosome lumen via multivesicular endosomes (MVEs). There are distinct mechanisms of clathrin-independent endocytosis (CIE) depending upon the cargo and the cell type.

[Related pathways]
  Phosphatidylinositol signaling system; SNARE interactions in vesicular transport
